MapMan bin: Cellular respiration > oxidative phosphorylation > cytochrome c reductase complex > peptidase component MPP heterodimer > subunit alpha
Species: Arabidopsis thaliana
Database: MapMan bin assignment (PLAZA 5.0)
Identifier: 2.4.3.3.1
Parent bin: Cellular respiration > oxidative phosphorylation > cytochrome c reductase complex > peptidase component MPP heterodimer

Genes assigned to this bin (2):
- AT1G51980 (Insulinase (Peptidase family M16) protein)
- MPPalpha (mitochondrial processing peptidase alpha subunit)
